Organism: Didymodactylos carnosus. Proteins placed by automatic annotation (unreviewed entries).

Member: cholesterol 7-desaturase (EC 1.14.19.21). Genes: GPM918_LOCUS11701 (A0A814DUV0)
  cholesterol + NADPH + O2 + H(+) = 7-dehydrocholesterol + NADP(+) + 2 H2O [RHEA:45024]
  cholesterol + NADH + O2 + H(+) = 7-dehydrocholesterol + NAD(+) + 2 H2O [RHEA:51644]
Member: cholesterol 7-desaturase (EC 1.14.19.21). Genes: GPM918_LOCUS20880 (A0A814S9B3), GPM918_LOCUS24543 (A0A814XHH0)
  cholesterol + NADH + O2 + H(+) = 7-dehydrocholesterol + NAD(+) + 2 H2O [RHEA:51644]
  cholesterol + NADPH + O2 + H(+) = 7-dehydrocholesterol + NADP(+) + 2 H2O [RHEA:45024]
Other members. Genes: GPM918_LOCUS8749 (A0A813ZTZ6)

Pathway: dafachronic acid biosynthesis (steroid hormone biosynthesis) in Didymodactylos carnosus.
